Organism: Equus asinus. Proteins placed by automatic annotation (unreviewed entries).

Sub-pathway: FAD from FMN
Step 1 of 1: FAD synthase (EC 2.7.7.2). Genes: FLAD1 (A0A8C4MNT0)
  FMN + ATP + H(+) = FAD + diphosphate [RHEA:17237]

Pathway: FAD biosynthesis (cofactor biosynthesis) in Equus asinus.
